A KEGG organism pathway
Organism: Staphylococcus pasteuri (Prokaryotes > Bacteria > Bacilli > Staphylococcus)
Projected from a reference pathway through KEGG orthologs, so not all of it need apply to this organism.

Reactions:
* L-Tyrosine => L-Tyrosyl-tRNA(Tyr). ATP + L-Tyrosine + tRNA(Tyr) <=> AMP + Diphosphate + L-Tyrosyl-tRNA(Tyr) (R02918, EC 6.1.1.1). Catalysed by tyrosyl-tRNA synthetase: STP1_0293.
* L-Alanine => L-Alanyl-tRNA. ATP + L-Alanine + tRNA(Ala) <=> AMP + Diphosphate + L-Alanyl-tRNA (R03038, EC 6.1.1.7). Catalysed by alanyl-tRNA synthetase: STP1_0190.
* L-Arginine => L-Arginyl-tRNA(Arg). ATP + L-Arginine + tRNA(Arg) <=> AMP + Diphosphate + L-Arginyl-tRNA(Arg) (R03646, EC 6.1.1.19). Catalysed by arginyl-tRNA synthetase: STP1_1691.
* L-Asparagine => L-Asparaginyl-tRNA(Asn). ATP + L-Asparagine + tRNA(Asn) <=> AMP + Diphosphate + L-Asparaginyl-tRNA(Asn) (R03648, EC 6.1.1.22). Catalysed by asparaginyl-tRNA synthetase: STP1_0042.
* L-Asparaginyl-tRNA(Asn) => L-Aspartyl-tRNA(Asn). L-Asparaginyl-tRNA(Asn) + L-Glutamate + Orthophosphate + ADP <=> L-Aspartyl-tRNA(Asn) + L-Glutamine + ATP + H2O (R04212, EC 6.3.5.6). Catalysed by aspartyl-tRNA(Asn)/glutamyl-tRNA(Gln) amidotransferase subunit A: STP1_0420; aspartyl-tRNA(Asn)/glutamyl-tRNA(Gln) amidotransferase subunit B: STP1_0419; aspartyl-tRNA(Asn)/glutamyl-tRNA(Gln) amidotransferase subunit C: STP1_0421.
* L-Cysteine => L-Cysteinyl-tRNA(Cys). ATP + L-Cysteine + tRNA(Cys) <=> AMP + Diphosphate + L-Cysteinyl-tRNA(Cys) (R03650, EC 6.1.1.16). Catalysed by cysteinyl-tRNA synthetase: STP1_1611.
* L-Glutamate => L-Glutamyl-tRNA(Gln). ATP + L-Glutamate + tRNA(Gln) <=> AMP + Diphosphate + L-Glutamyl-tRNA(Gln) (R03651, EC 6.1.1.24). Catalysed by nondiscriminating glutamyl-tRNA synthetase: STP1_1609.
* Glutaminyl-tRNA => L-Glutamyl-tRNA(Gln). Glutaminyl-tRNA + L-Glutamate + Orthophosphate + ADP <=> L-Glutamyl-tRNA(Gln) + L-Glutamine + ATP + H2O (R03905, EC 6.3.5.7). Catalysed by aspartyl-tRNA(Asn)/glutamyl-tRNA(Gln) amidotransferase subunit A: STP1_0420; aspartyl-tRNA(Asn)/glutamyl-tRNA(Gln) amidotransferase subunit B: STP1_0419; aspartyl-tRNA(Asn)/glutamyl-tRNA(Gln) amidotransferase subunit C: STP1_0421.
* Glycine => Glycyl-tRNA(Gly). ATP + Glycine + tRNA(Gly) <=> AMP + Diphosphate + Glycyl-tRNA(Gly) (R03654, EC 6.1.1.14). Catalysed by glycyl-tRNA synthetase: STP1_0142.
* L-Histidine => L-Histidyl-tRNA(His). ATP + L-Histidine + tRNA(His) <=> AMP + Diphosphate + L-Histidyl-tRNA(His) (R03655, EC 6.1.1.21). Catalysed by histidyl-tRNA synthetase: STP1_0201.
* L-Isoleucine => L-Isoleucyl-tRNA(Ile). ATP + L-Isoleucine + tRNA(Ile) <=> AMP + Diphosphate + L-Isoleucyl-tRNA(Ile) (R03656, EC 6.1.1.5). Catalysed by isoleucyl-tRNA synthetase: STP1_2224.
* L-Leucine => L-Leucyl-tRNA. ATP + L-Leucine + tRNA(Leu) <=> AMP + Diphosphate + L-Leucyl-tRNA (R03657, EC 6.1.1.4). Catalysed by leucyl-tRNA synthetase: STP1_0322.
* L-Lysine => L-Lysyl-tRNA. ATP + L-Lysine + tRNA(Lys) <=> AMP + Diphosphate + L-Lysyl-tRNA (R03658, EC 6.1.1.6). Catalysed by lysyl-tRNA synthetase, class II: STP1_1598.
* L-Methionine => L-Methionyl-tRNA. ATP + L-Methionine + tRNA(Met) <=> AMP + Diphosphate + L-Methionyl-tRNA (R03659, EC 6.1.1.10). Catalysed by methionyl-tRNA synthetase: STP1_1571.
* L-Methionyl-tRNA + 10-Formyltetrahydrofolate <=> Tetrahydrofolate + N-Formylmethionyl-tRNA (R03940, EC 2.1.2.9). Catalysed by methionyl-tRNA formyltransferase: STP1_2247.
* L-Phenylalanine => L-Phenylalanyl-tRNA(Phe). ATP + L-Phenylalanine + tRNA(Phe) <=> AMP + Diphosphate + L-Phenylalanyl-tRNA(Phe) (R03660, EC 6.1.1.20). Catalysed by phenylalanyl-tRNA synthetase alpha chain: STP1_2188; phenylalanyl-tRNA synthetase beta chain: STP1_2189.
* L-Proline => L-Prolyl-tRNA(Pro). ATP + L-Proline + tRNA(Pro) <=> AMP + Diphosphate + L-Prolyl-tRNA(Pro) (R03661, EC 6.1.1.15). Catalysed by prolyl-tRNA synthetase: STP1_2293.
* L-Serine => L-Seryl-tRNA(Ser). ATP + L-Serine + tRNA(Ser) <=> AMP + Diphosphate + L-Seryl-tRNA(Ser) (R03662, EC 6.1.1.11). Catalysed by seryl-tRNA synthetase: STP1_1389.
* L-Threonine => L-Threonyl-tRNA(Thr). ATP + L-Threonine + tRNA(Thr) <=> AMP + Diphosphate + L-Threonyl-tRNA(Thr) (R03663, EC 6.1.1.3). Catalysed by threonyl-tRNA synthetase: STP1_0244.
* L-Tryptophan => L-Tryptophanyl-tRNA(Trp). ATP + L-Tryptophan + tRNA(Trp) <=> AMP + Diphosphate + L-Tryptophanyl-tRNA(Trp) (R03664, EC 6.1.1.2). Catalysed by tryptophanyl-tRNA synthetase: STP1_2066.
* L-Valine => L-Valyl-tRNA(Val). ATP + L-Valine + tRNA(Val) <=> AMP + Diphosphate + L-Valyl-tRNA(Val) (R03665, EC 6.1.1.9). Catalysed by valyl-tRNA synthetase: STP1_0226.
* L-Aspartate => L-Aspartyl-tRNA(Asp). tRNA(Asp) + L-Aspartate + ATP <=> L-Aspartyl-tRNA(Asp) + Diphosphate + AMP (R05577, EC 6.1.1.12). Catalysed by aspartyl-tRNA synthetase: STP1_0200.
* L-Glutamate => L-Glutamyl-tRNA(Glu). tRNA(Glu) + L-Glutamate + ATP <=> L-Glutamyl-tRNA(Glu) + Diphosphate + AMP (R05578, EC 6.1.1.24). Catalysed by nondiscriminating glutamyl-tRNA synthetase: STP1_1609.
* L-Serine => L-Seryl-tRNA(Sec). ATP + L-Serine + tRNA(Sec) <=> AMP + Diphosphate + L-Seryl-tRNA(Sec) (R08218, EC 6.1.1.11). Catalysed by seryl-tRNA synthetase: STP1_1389.

Other genes on the map:
* STP1_t0020: tRNA-Ala [K14218]
* STP1_t0036: tRNA-Ala [K14218]
* STP1_t0044: tRNA-Ala [K14218]
* STP1_t0042: tRNA-Arg [K14219]
* STP1_t0045: tRNA-Arg [K14219]
* STP1_t0048: tRNA-Arg [K14219]
* STP1_t0003: tRNA-Asn [K14220]
* STP1_t0029: tRNA-Asn [K14220]
* STP1_t0046: tRNA-Asn [K14220]
* STP1_t0007: tRNA-Asp [K14221]
* STP1_t0032: tRNA-Asp [K14221]
* STP1_t0014: tRNA-Cys [K14222]
* STP1_t0015: tRNA-Gln [K14223]
* STP1_t0025: tRNA-Gln [K14223]
* STP1_t0002: tRNA-Glu [K14224]
* STP1_t0028: tRNA-Glu [K14224]
* STP1_t0033: tRNA-Glu [K14224]
* STP1_t0004: tRNA-Gly [K14225]
* STP1_t0010: tRNA-Gly [K14225]
* STP1_t0011: tRNA-Gly [K14225]
* STP1_t0012: tRNA-Gly [K14225]
* STP1_t0013: tRNA-Gly [K14225]
* STP1_t0022: tRNA-Gly [K14225]
* STP1_t0040: tRNA-Gly [K14225]
* STP1_t0005: tRNA-His [K14226]
* STP1_t0016: tRNA-His [K14226]
* STP1_t0021: tRNA-Ile [K14227]
* STP1_t0030: tRNA-Ile [K14227]
* STP1_t0031: tRNA-OTHER [K14227]
* STP1_t0035: tRNA-Ile [K14227]
* STP1_t0009: tRNA-Leu [K14228]
* STP1_t0023: tRNA-Leu [K14228]
* STP1_t0041: tRNA-Leu [K14228]
* STP1_t0024: tRNA-Lys [K14229]
* STP1_t0039: tRNA-Lys [K14229]
* STP1_t0008: tRNA-Met [K14230]
* STP1_t0006: tRNA-Phe [K14231]
* STP1_t0043: tRNA-Pro [K14232]
* STP1_t0001: tRNA-Ser [K14233]
* STP1_t0034: tRNA-Ser [K14233]
* STP1_t0047: tRNA-Ser [K14233]
* STP1_t0018: tRNA-Thr [K14234]
* STP1_t0038: tRNA-Thr [K14234]
* STP1_t0017: tRNA-Trp [K14235]
* STP1_t0026: tRNA-Tyr [K14236]
* STP1_t0019: tRNA-Val [K14237]
* STP1_t0027: tRNA-Val [K14237]
* STP1_t0037: tRNA-Val [K14237]

The pathway described above: Aminoacyl-tRNA biosynthesis - Staphylococcus pasteuri
KEGG pathway spas00970
Class: Genetic Information Processing > Translation
